Organism: Cenchrus purpureus
Source: MapMan bin assignment (PLAZA 5.0)

Genes assigned to this bin (4):
GWHGAORA019547, GWHGAORA022407, GWHGAORA051030, GWHGAORA027394

MapMan bin: Cell wall organisation > cellulose > cellulose synthase complex (CSC) > CSC components > class-A endo-1,4-beta-glucanase (KOR)
Identifier: 21.1.1.1.2
Parent bin: Cell wall organisation > cellulose > cellulose synthase complex (CSC) > CSC components
